Cysteine and methionine metabolism - Secundilactobacillus malefermentans
KEGG pathway lmae00270
Organism: Secundilactobacillus malefermentans (Prokaryotes > Bacteria > Bacilli > Secundilactobacillus)
Genes are placed on KEGG's reference pathway by orthology. The organism may not use every step.
Only part of this genome's gene assignments is listed here.
Class: Metabolism > Amino acid metabolism

## Cysteine biosynthesis, methionine => cysteine (module M00609, partly present)
1) L-Methionine => S-Adenosyl-L-methionine. Orthophosphate + Diphosphate + S-Adenosyl-L-methionine <=> ATP + L-Methionine + H2O (R00177, EC 2.5.1.6). Catalysed by S-adenosylmethionine synthetase: FGL90_00580.
2) S-Adenosyl-L-methionine => S-Adenosyl-L-homocysteine. Reaction R10404.
3) S-Adenosyl-L-homocysteine => S-Ribosyl-L-homocysteine. S-Adenosyl-L-homocysteine + H2O <=> S-Ribosyl-L-homocysteine + Adenine (R00194, EC 3.2.2.9). Catalysed by adenosylhomocysteine nucleosidase: FGL90_00980.
4) S-Ribosyl-L-homocysteine => L-Homocysteine. S-Ribosyl-L-homocysteine <=> (S)-4,5-Dihydroxypentane-2,3-dione + L-Homocysteine (R01291, EC 4.4.1.21). Catalysed by S-ribosylhomocysteine lyase: FGL90_03360.
5) L-Homocysteine => L-Cystathionine. Reaction R10305.
6) L-Cystathionine <=> L-Cysteine. Reaction R01001.

## Further reactions
  5'-Methylthioadenosine => 5-Methylthio-D-ribose. 5'-Methylthioadenosine + H2O <=> Adenine + 5-Methylthio-D-ribose (R01401, EC 3.2.2.9). Catalysed by adenosylhomocysteine nucleosidase: FGL90_00980.
  L-Aspartate => 4-Phospho-L-aspartate. ATP + L-Aspartate <=> ADP + 4-Phospho-L-aspartate (R00480, EC 2.7.2.4). Catalysed by aspartate kinase: FGL90_05360.
  4-Phospho-L-aspartate => L-Aspartate 4-semialdehyde. L-Aspartate 4-semialdehyde + Orthophosphate + NADP+ <=> 4-Phospho-L-aspartate + NADPH + H+ (R02291, EC 1.2.1.11). Catalysed by aspartate-semialdehyde dehydrogenase: FGL90_05390.
  L-Cystathionine => L-Homocysteine. L-Cystathionine + H2O <=> L-Homocysteine + Ammonia + Pyruvate (R01286, EC 4.4.1.13). Catalysed by cysteine-S-conjugate beta-lyase: FGL90_04255; cysteine-S-conjugate beta-lyase: FGL90_04165.
  L-Homocysteine => L-Methionine. 5-Methyltetrahydropteroyltri-L-glutamate + L-Homocysteine <=> Tetrahydropteroyltri-L-glutamate + L-Methionine (R04405, EC 2.1.1.14). Catalysed by 5-methyltetrahydropteroyltriglutamate--homocysteine methyltransferase: metE (FGL90_04310).
  L-Homocysteine => L-Methionine. S-Methyl-L-methionine + L-Homocysteine <=> 2 L-Methionine (R11063, EC 2.1.1.10). Catalysed by homocysteine S-methyltransferase: mmuM (FGL90_05250).
  2-Oxobutanoate <=> (S)-2-Aminobutanoate. (S)-2-Aminobutanoate + 2-Oxoglutarate <=> 2-Oxobutanoate + L-Glutamate (R10991, EC 2.6.1.42). Catalysed by branched-chain amino acid aminotransferase: FGL90_08040.
  (S)-2-Aminobutanoate => gamma-L-Glutamyl-L-2-aminobutyrate. ATP + L-Glutamate + (S)-2-Aminobutanoate <=> ADP + Orthophosphate + gamma-L-Glutamyl-L-2-aminobutyrate (R10993, EC 6.3.2.2). Catalysed by glutamate---cysteine ligase: FGL90_01505.
  L-Cysteine <=> Pyruvate. L-Cysteine + H2O <=> Hydrogen sulfide + Pyruvate + Ammonia (R00782, EC 4.4.1.13). Catalysed by cysteine-S-conjugate beta-lyase: FGL90_04255; cysteine-S-conjugate beta-lyase: FGL90_04165.
  Mercaptopyruvate => 3-Mercaptolactate. 3-Mercaptolactate + NAD+ <=> Mercaptopyruvate + NADH + H+ (R03104, EC 1.1.1.27). Catalysed by L-lactate dehydrogenase: FGL90_03710, FGL90_05815, FGL90_05820, FGL90_07000.
  L-Cystine => Thiocysteine. L-Cystine + H2O <=> Pyruvate + Ammonia + Thiocysteine (R02408, EC 4.4.1.13). Catalysed by cysteine-S-conjugate beta-lyase: FGL90_04255; cysteine-S-conjugate beta-lyase: FGL90_04165.
  O-Phospho-L-serine <=> 3-Phosphonooxypyruvate. O-Phospho-L-serine + 2-Oxoglutarate <=> 3-Phosphonooxypyruvate + L-Glutamate (R04173, EC 2.6.1.52). Catalysed by phosphoserine aminotransferase: serC (FGL90_03105).
  3-Phosphonooxypyruvate <=> 3-Phospho-D-glycerate. 3-Phospho-D-glycerate + NAD+ <=> 3-Phosphonooxypyruvate + NADH + H+ (R01513, EC 1.1.1.95). Catalysed by D-3-phosphoglycerate dehydrogenase / 2-oxoglutarate reductase: FGL90_02905, FGL90_03110.
  L-Methionine S-oxide => L-Methionine. L-Methionine + Thioredoxin disulfide + H2O <=> L-Methionine S-oxide + Thioredoxin (R02025, EC 1.8.4.14). Catalysed by L-methionine (R)-S-oxide reductase: FGL90_08290.
